Pentose and glucuronate interconversions in Chitinophaga rupis DSM 21039
Subsystem of EMBL GEMs Chitinophaga rupis DSM 21039, a genome-scale metabolic model of Chitinophaga rupis DSM 21039. It holds 3 reactions and 2 genes.
The model file names no subsystems; reactions are grouped by the subsystem or pathway that their identifiers have in BiGG, VMH, KEGG or MetaCyc, so a group may be only a fragment of its pathway.

reaction | equation | compartment | EC | gene rule | PMID
ABFA: Alpha-N-arabinofuranosidase | 2 H2O + Alpha-L-Arabinan (3 subunits) -> 3 L-Arabinose | extracellular space | - | WP_089908765.1 | -
Rbtt2: Ribitol transport in via proton symporter | H+ [extracellular space] + Ribitol [extracellular space] -> H+ [cytosol] + Ribitol [cytosol] | several | - | - | -
RBTDG: Ribitol dehydrogenase | Nicotinamide adenine dinucleotide + Ribitol <-> H+ + Nicotinamide adenine dinucleotide - reduced + D-Ribulose | cytosol | 1.1.1.56 | WP_089919678.1 | -